DNA replication in Streptomyces paludis

Class: Genetic information processing. Proteins placed by automatic annotation (unreviewed entries).

Member: ribonucleoside-diphosphate reductase (EC 1.17.4.1). Genes: DVK44_23745 (A0A345HU06), DVK44_23750 (A0A345HU07)
  a 2'-deoxyribonucleoside 5'-diphosphate + [thioredoxin]-disulfide + H2O = a ribonucleoside 5'-diphosphate + [thioredoxin]-dithiol [RHEA:23252]
